One subsystem of EMBL GEMs Leisingera daeponensis DSM 23529, a genome-scale metabolic model of Leisingera daeponensis DSM 23529: 3 reactions and 3 genes.
The model file names no subsystems; reactions are grouped by the subsystem or pathway that their identifiers have in BiGG, VMH, KEGG or MetaCyc, so a group may be only a fragment of its pathway.

- Glyoxylate + H+ + NADH => Glycolate + NAD+ in the cytosol. Glycolate dehydrogenase (NAD) (EC 1.1.1.79), encoded by WP_027244427.1 or WP_027245611.1 or WP_051337426.1.
- Glyoxylate + H+ + NADPH => Glycolate + NADP+ in the cytosol. Glycolate dehydrogenase (NADP) (EC 1.1.1.79), encoded by WP_027244427.1 or WP_027245611.1.
- ATP + CoA + Oxalate => AMP + Oxalyl-CoA + Diphosphate in the cytosol. OXACOAL (EC 6.2.1.8), no gene assigned.

Subsystem: Glyoxylate Metabolism